Protein biosynthesis > mRNA quality control > NMD Nonsense-Mediated Decay > SMG1C protein kinase complex > kinase component SMG1
Tarenaya hassleriana, MapMan bin assignment (PLAZA 5.0)

Identifier: 17.3.2.2.1
Parent bin: Protein biosynthesis > mRNA quality control > NMD Nonsense-Mediated Decay > SMG1C protein kinase complex

Genes assigned to this bin (1):
- THA.LOC104807342
